A KEGG organism pathway
Organism: Methanofervidicoccus sp. A16 (Prokaryotes > Archaea > Methanobacteriota > Methanofervidicoccus)
Genes are placed on KEGG's reference pathway by orthology. The organism may not use every step.

Genes
CFE53_03510: anthranilate synthase component I [K01657; EC 4.1.3.27]
CFE53_03515: aminodeoxychorismate/anthranilate synthase component II [K01658; EC 4.1.3.27]
CFE53_04310: hypothetical protein [K01999]
CFE53_04325: branched-chain amino acid ABC transporter permease [K01997]
CFE53_04315: ABC transporter ATP-binding protein [K01995]
CFE53_04320: ABC transporter ATP-binding protein [K01996]
CFE53_03280: preprotein translocase subunit SecY [K03076]
CFE53_06370: signal recognition particle-docking protein FtsY [K03110]
CFE53_04895: signal recognition particle protein [K03106; EC 3.6.5.4]
CFE53_06795: hypothetical protein

This pathway is Quorum sensing - Methanofervidicoccus sp. A16.
KEGG pathway metf02024
Class: Cellular Processes > Cellular community - prokaryotes

Quorum sensing (QS) is a regulatory system that allows bacteria to share information about cell density and adjust gene expression accordingly. All QS bacteria produce and release chemical signal molecules called autoinducers (AIs) that increase in concentration as a function of cell density. The most commonly studied AIs belong to one of the following three categories: acylated homoserine lactones, also referred to as AI-1, used by Gram-negative bacteria; peptide signals, used by Gram-positive bacteria; and AI-2, used by both Gram-negative and Gram-positive bacteria. QS can be divided into at least 4 steps: production of AIs by the bacterial cell; release of AIs, either actively or passively, into the surrounding environment; recognition of AIs by specific receptors; and leading to changes in gene regulation once they exceed a threshold concentration. The processes controlled by QS include virulence, competence, conjugation, antibiotic production, motility, sporulation, and biofilm formation.
